Organism: Agreia COWG, genome GCF_904528075.1 (Actinomycetota); 12 of 18 orthologous groups of one pathway present.

- Pgi, Glucose-6-phosphate isomerase (COG0166; EC 5.3.1.9): AGREI_RS14875 (WP_202564993.1, 581 aa)
  alpha-D-glucose 6-phosphate = beta-D-fructose 6-phosphate
- PfkA, 6-phosphofructokinase, ATP- or PPi-dependent (COG0205; EC 2.7.1.11;EC 2.7.1.90): AGREI_RS07375 (WP_202567042.1, 342 aa)
  beta-D-fructose 6-phosphate + ATP = beta-D-fructose 1,6-bisphosphate + ADP + H(+); beta-D-fructose 6-phosphate + diphosphate = beta-D-fructose 1,6-bisphosphate + phosphate + H(+)
- RbsK, 6-phosphofructokinase, ribokinase family (COG0524; EC 2.7.1.11): AGREI_RS00515 (WP_237657065.1, 310 aa), AGREI_RS00695 (WP_202565656.1, 329 aa), AGREI_RS03605 (WP_202566161.1, 270 aa), AGREI_RS15375 (WP_202565212.1, 327 aa), AGREI_RS15760 (WP_202565355.1, 316 aa)
  beta-D-fructose 6-phosphate + ATP = beta-D-fructose 1,6-bisphosphate + ADP + H(+)
- Pfk2, ADP-dependent 6-phosphofructokinase (COG4809; EC 2.7.1.146): AGREI_RS14085 (WP_202564483.1, 396 aa)
  beta-D-fructose 6-phosphate + ADP = beta-D-fructose 1,6-bisphosphate + AMP + H(+)
- Fba, Fructose bisphosphate aldolase, class II (COG0191; EC 4.1.2.13): AGREI_RS09995 (WP_202563440.1, 342 aa), AGREI_RS14080 (WP_202564481.1, 286 aa)
  beta-D-fructose 1,6-bisphosphate = D-glyceraldehyde 3-phosphate + dihydroxyacetone phosphate
- FbaB, Fructose bisphosphate aldolase, class IA (COG1830; EC 4.1.2.13): AGREI_RS00700 (WP_202565657.1, 295 aa)
  beta-D-fructose 1,6-bisphosphate = D-glyceraldehyde 3-phosphate + dihydroxyacetone phosphate
- TpiA, Triosephosphate isomerase (COG0149; EC 5.3.1.1): AGREI_RS07330 (WP_202567033.1, 266 aa)
  D-glyceraldehyde 3-phosphate = dihydroxyacetone phosphate
- GapA, Glyceraldehyde-3-phosphate dehydrogenase (COG0057; EC 1.2.1.12): AGREI_RS07340 (WP_202567035.1, 335 aa)
  D-glyceraldehyde 3-phosphate + phosphate + NAD(+) = (2R)-3-phospho-glyceroyl phosphate + NADH + H(+)
- Pgk, 3-phosphoglycerate kinase (COG0126; EC 2.7.2.3): AGREI_RS07335 (WP_202567034.1, 403 aa)
  (2R)-3-phosphoglycerate + ATP = (2R)-3-phospho-glyceroyl phosphate + ADP
- GpmA, Phosphoglycerate mutase, BPG-dependent (COG0588; EC 5.4.2.11): AGREI_RS11160 (WP_202563768.1, 249 aa)
  (2R)-2-phosphoglycerate = (2R)-3-phosphoglycerate
- Eno, Enolase (COG0148; EC 4.2.1.11): AGREI_RS10225 (WP_202563550.1, 426 aa), AGREI_RS16465 (WP_202567672.1, 444 aa)
  (2R)-2-phosphoglycerate = phosphoenolpyruvate + H2O
- PykF, Pyruvate kinase (COG0469; EC 2.7.1.40): AGREI_RS07435 (WP_202567053.1, 481 aa)
  pyruvate + ATP = phosphoenolpyruvate + ADP + H(+)
Not found in this genome: Glk (COG0837), Hxk (COG5026), OxdD (COG2140), Fba1 (COG3588), GpmI (COG0696), ApgM (COG3635)

Pathway or system: Glycolysis.
